Organism: Mus musculus (translated from human by orthology)
Evidence: text mining, prediction, high-throughput screens or automatic expansion of pathway diagrams; not curated as such by hand

Text-mined or predicted regulation:
Transcription factors without a cited paper, each regulates transcription of [this gene product]: Atf4, Hoxa9, Lyl1 [ReMap, DoRothEA confidence D]; Cebpa, Ctcf, E2f4, Esr1, Ets1, Fos, Foxa1, Mitf, Prdm14, Tal1, Vdr [PAZAR, DoRothEA confidence D]; Fosl1 [ENCODE-proximal]

Target: Pxk
Identifier: Q8BX57
Protein name: PX domain-containing protein kinase-like protein